# Arginine and proline metabolism - Aquisphaera giovannonii
KEGG pathway agv00330
Organism: Aquisphaera giovannonii (Prokaryotes > Bacteria > Planctomycetota > Aquisphaera)
Derived from the reference map by orthology, which does not show that the pathway is active here.
Class: Metabolism > Amino acid metabolism

## Proline biosynthesis, glutamate => proline (module M00015, complete in this genome)
(1) L-Glutamate => L-Glutamyl 5-phosphate. ATP + L-Glutamate <=> ADP + L-Glutamyl 5-phosphate (R00239, EC 2.7.2.11). Catalysed by glutamate 5-kinase: proB (OJF2_22440).
(2) L-Glutamyl 5-phosphate => L-Glutamate 5-semialdehyde. L-Glutamate 5-semialdehyde + Orthophosphate + NADP+ <=> L-Glutamyl 5-phosphate + NADPH + H+ (R03313, EC 1.2.1.41). Catalysed by glutamate-5-semialdehyde dehydrogenase: proA (OJF2_26300).
(3) L-Glutamate 5-semialdehyde <=> (S)-1-Pyrroline-5-carboxylate. L-Glutamate 5-semialdehyde <=> (S)-1-Pyrroline-5-carboxylate + H2O (R03314). Non-enzymatic.
(4) (S)-1-Pyrroline-5-carboxylate <=> L-Proline. L-Proline + NADP+ <=> (S)-1-Pyrroline-5-carboxylate + NADPH + H+ (R01251, EC 1.5.1.2). Catalysed by pyrroline-5-carboxylate reductase: proC (OJF2_71220).

## Proline degradation, proline => glutamate (module M00970, complete in this genome)
(1) L-Proline => (S)-1-Pyrroline-5-carboxylate. L-Proline + Quinone <=> (S)-1-Pyrroline-5-carboxylate + Hydroquinone (R01253, EC 1.5.5.2). Catalysed by RHH-type transcriptional regulator, proline utilization regulon repressor / proline dehydrogenase / delta 1-pyrroline-5-carboxylate dehydrogenase: rocA1 (OJF2_46700).
(2) (S)-1-Pyrroline-5-carboxylate <=> L-Glutamate 5-semialdehyde. L-Glutamate 5-semialdehyde <=> (S)-1-Pyrroline-5-carboxylate + H2O (R03314). Non-enzymatic.
(3) L-Glutamate 5-semialdehyde => L-Glutamate. L-Glutamate 5-semialdehyde + NADP+ + H2O <=> L-Glutamate + NADPH + H+ (R13148, EC 1.2.1.88). Catalysed by RHH-type transcriptional regulator, proline utilization regulon repressor / proline dehydrogenase / delta 1-pyrroline-5-carboxylate dehydrogenase: rocA1.

## GABA biosynthesis, eukaryotes, putrescine => GABA (module M00135, partly present)
(1) Putrescine => N-Acetylputrescine. Reaction R01156. No gene is listed for this step.
(2) N-Acetylputrescine => N4-Acetylaminobutanal. N-Acetylputrescine + H2O + Oxygen <=> N4-Acetylaminobutanal + Ammonia + Hydrogen peroxide (R04025, EC 1.4.3.4). Catalysed by monoamine oxidase: rebO (OJF2_02950).
(3) N4-Acetylaminobutanal => 4-Acetamidobutanoate. N4-Acetylaminobutanal + NAD+ + H2O <=> 4-Acetamidobutanoate + NADH + H+ (R05050, EC 1.2.1.3). Catalysed by aldehyde dehydrogenase (NAD+): betB (OJF2_56630).
(4) 4-Acetamidobutanoate => 4-Aminobutanoate. Reaction R01987. No gene is listed for this step.

## Further reactions
L-Arginine => Agmatine. L-Arginine <=> Agmatine + CO2 (R00566, EC 4.1.1.19). Catalysed by arginine decarboxylase: OJF2_56930.
(S)-1-Pyrroline-5-carboxylate <=> L-Proline. L-Proline + NAD+ <=> (S)-1-Pyrroline-5-carboxylate + NADH + H+ (R01248, EC 1.5.1.2). Catalysed by pyrroline-5-carboxylate reductase: proC.
L-Arginine => L-Ornithine. L-Arginine + 2 H2O <=> L-Ornithine + CO2 + 2 Ammonia (R13308, EC 3.5.3.27). Catalysed by arginine dihydrolase: OJF2_59920.
N-Carbamoylputrescine => Putrescine. N-Carbamoylputrescine + H2O <=> Putrescine + CO2 + Ammonia (R01152, EC 3.5.1.53). Catalysed by N-carbamoylputrescine amidase: ramA_1 (OJF2_18910), ramA_2 (OJF2_33610).
4-Aminobutyraldehyde => 4-Aminobutanoate. 4-Aminobutyraldehyde + NADP+ + H2O <=> 4-Aminobutanoate + NADPH + H+ (R01986, EC 1.2.1.3). Catalysed by aldehyde dehydrogenase (NAD+): betB.
4-Aminobutyraldehyde => 4-Aminobutanoate. 4-Aminobutyraldehyde + NAD+ + H2O <=> 4-Aminobutanoate + NADH + H+ (R02549, EC 1.2.1.3). Catalysed by aldehyde dehydrogenase (NAD+): betB.
Creatinine <=> Creatine. Creatinine + H2O <=> Creatine (R01884, EC 3.5.2.10). Catalysed by creatinine amidohydrolase: crnA_1 (OJF2_29990), crnA_2 (OJF2_61510).
L-Glutamate 5-semialdehyde => L-Glutamate. L-Glutamate 5-semialdehyde + NAD+ + H2O <=> L-Glutamate + NADH + H+ (R00245, EC 1.2.1.88). Catalysed by RHH-type transcriptional regulator, proline utilization regulon repressor / proline dehydrogenase / delta 1-pyrroline-5-carboxylate dehydrogenase: rocA1.
(S)-1-Pyrroline-5-carboxylate => L-Glutamate. (S)-1-Pyrroline-5-carboxylate + NAD+ + 2 H2O <=> L-Glutamate + NADH + H+ (R00707, EC 1.2.1.88). Catalysed by RHH-type transcriptional regulator, proline utilization regulon repressor / proline dehydrogenase / delta 1-pyrroline-5-carboxylate dehydrogenase: rocA1.
L-1-Pyrroline-3-hydroxy-5-carboxylate => Hydroxyproline. Hydroxyproline + NAD+ <=> L-1-Pyrroline-3-hydroxy-5-carboxylate + NADH + H+ (R03291, EC 1.5.1.2). Catalysed by pyrroline-5-carboxylate reductase: proC.
L-1-Pyrroline-3-hydroxy-5-carboxylate => Hydroxyproline. Hydroxyproline + NADP+ <=> L-1-Pyrroline-3-hydroxy-5-carboxylate + NADPH + H+ (R03293, EC 1.5.1.2). Catalysed by pyrroline-5-carboxylate reductase: proC.
L-4-Hydroxyglutamate semialdehyde => L-erythro-4-Hydroxyglutamate. L-erythro-4-Hydroxyglutamate + NADH + H+ <=> L-4-Hydroxyglutamate semialdehyde + NAD+ + H2O (R05051, EC 1.2.1.88). Catalysed by RHH-type transcriptional regulator, proline utilization regulon repressor / proline dehydrogenase / delta 1-pyrroline-5-carboxylate dehydrogenase: rocA1.
L-erythro-4-Hydroxyglutamate => (4R)-4-Hydroxy-2-oxoglutarate. L-erythro-4-Hydroxyglutamate + 2-Oxoglutarate <=> (4R)-4-Hydroxy-2-oxoglutarate + L-Glutamate (R05052, EC 2.6.1.1). Catalysed by aspartate aminotransferase: OJF2_55470.
L-erythro-4-Hydroxyglutamate => (4R)-4-Hydroxy-2-oxoglutarate. D-Aspartate + (4R)-4-Hydroxy-2-oxoglutarate <=> Oxaloacetate + L-erythro-4-Hydroxyglutamate (R05053, EC 2.6.1.21). Catalysed by D-alanine transaminase: dat (OJF2_60980).
L-1-Pyrroline-3-hydroxy-5-carboxylate => L-erythro-4-Hydroxyglutamate. L-1-Pyrroline-3-hydroxy-5-carboxylate + NAD+ + 2 H2O <=> L-erythro-4-Hydroxyglutamate + NADH + H+ (R04444, EC 1.2.1.88). Catalysed by RHH-type transcriptional regulator, proline utilization regulon repressor / proline dehydrogenase / delta 1-pyrroline-5-carboxylate dehydrogenase: rocA1.
L-1-Pyrroline-3-hydroxy-5-carboxylate => L-erythro-4-Hydroxyglutamate. L-1-Pyrroline-3-hydroxy-5-carboxylate + NADP+ + 2 H2O <=> L-erythro-4-Hydroxyglutamate + NADPH + H+ (R04445, EC 1.2.1.88). Catalysed by RHH-type transcriptional regulator, proline utilization regulon repressor / proline dehydrogenase / delta 1-pyrroline-5-carboxylate dehydrogenase: rocA1.
cis-3-Hydroxy-L-proline => 1-Pyrroline-2-carboxylate. cis-3-Hydroxy-L-proline <=> 1-Pyrroline-2-carboxylate + H2O (R11625, EC 4.2.1.171). Catalysed by cis-L-3-hydroxyproline dehydratase: hpbD (OJF2_01180).

## Other genes on the map
OJF2_59910: hypothetical protein [K28013; EC 4.3.1.12]

## Modules complete in this genome
Proline biosynthesis, glutamate => proline (M00015)
Proline degradation, proline => glutamate (M00970)
